RNA biosynthesis > RNA polymerase I-dependent transcription > CCG-interacting transcriptional regulator (CBP)
Vanilla planifolia, MapMan bin assignment (PLAZA 5.0)

Identifier: 15.2.4
Parent bin: RNA biosynthesis > RNA polymerase I-dependent transcription

Genes assigned to this bin (1):
- HPP92_017773
